Organism: Temnothorax curvispinosus. Proteins placed by automatic annotation (unreviewed entries).

Member: tryptophan 2,3-dioxygenase (EC 1.13.11.11). Genes: LOC112466027 (A0A6J1R624)
  L-tryptophan + O2 = N-formyl-L-kynurenine [RHEA:24536]

Pathway: ommochrome biosynthesis (pigment biosynthesis) in Temnothorax curvispinosus.
